Pentose phosphate pathway in Bacillus taeanensis

Class: Carbohydrate degradation. Proteins placed by automatic annotation (unreviewed entries).

Sub-pathway: D-glyceraldehyde 3-phosphate and beta-D-fructose 6-phosphate from D-ribose 5-phosphate and D-xylulose 5-phosphate (non-oxidative stage)
Step 2 of 3: transaldolase (EC 2.2.1.2). Genes: fsa (DS031_15155, A0A366XX27)
  D-sedoheptulose 7-phosphate + D-glyceraldehyde 3-phosphate = D-erythrose 4-phosphate + beta-D-fructose 6-phosphate [RHEA:17053]

Sub-pathway: D-ribulose 5-phosphate from D-glucose 6-phosphate (oxidative stage)
Step 1 of 3: glucose-6-phosphate dehydrogenase (NADP(+)) (EC 1.1.1.49); glucose-6-phosphate dehydrogenase [NAD(P)(+)] (EC 1.1.1.363). Genes: zwf (DS031_10980, A0A366XST3)
  D-glucose 6-phosphate + NADP(+) = 6-phospho-D-glucono-1,5-lactone + NADPH + H(+) [RHEA:15841]
Step 3 of 3: phosphogluconate dehydrogenase (NADP(+)-dependent, decarboxylating) (EC 1.1.1.44). Genes: DS031_11700 (A0A366XUP7)
  6-phospho-D-gluconate + NADP(+) = D-ribulose 5-phosphate + CO2 + NADPH [RHEA:10116]
